Organism: Acidihalobacter prosperus. Proteins placed by automatic annotation (unreviewed entries).

Sub-pathway: thiamine phosphate from 4-amino-2-methyl-5-diphosphomethylpyrimidine and 4-methyl-5-(2-phosphoethyl)-thiazole
Step 1 of 1: thiamine phosphate synthase (EC 2.5.1.3). Genes: thiE (Thpro_021456, A0A1A6C3I9)
  4-methyl-5-(2-phosphooxyethyl)-thiazole + 4-amino-2-methyl-5-(diphosphooxymethyl)pyrimidine + H(+) = thiamine phosphate + diphosphate [RHEA:22328]
  2-[(2R,5Z)-2-carboxy-4-methylthiazol-5(2H)-ylidene]ethyl phosphate + 4-amino-2-methyl-5-(diphosphooxymethyl)pyrimidine + 2 H(+) = thiamine phosphate + CO2 + diphosphate [RHEA:47844]
  2-(2-carboxy-4-methylthiazol-5-yl)ethyl phosphate + 4-amino-2-methyl-5-(diphosphooxymethyl)pyrimidine + 2 H(+) = thiamine phosphate + CO2 + diphosphate [RHEA:47848]

Sub-pathway: thiamine diphosphate from thiamine phosphate
Step 1 of 1: thiamine-phosphate kinase (EC 2.7.4.16). Genes: thiL (Thpro_022964, A0A1A6C2D8)
  thiamine phosphate + ATP = thiamine diphosphate + ADP [RHEA:15913]

Not placed at a step:
Member: phosphomethylpyrimidine synthase (EC 4.1.99.17). Genes: thiC (Thpro_021931, A0A1A6C4W7)
  5-amino-1-(5-phospho-beta-D-ribosyl)imidazole + S-adenosyl-L-methionine = 4-amino-2-methyl-5-(phosphooxymethyl)pyrimidine + CO + 5'-deoxyadenosine + formate + L-methionine + 3 H(+) [RHEA:24840]
Member: thiazole synthase (EC 2.8.1.10). Genes: thiG (Thpro_021522, A0A1A6C3R0)
  [ThiS sulfur-carrier protein]-C-terminal-Gly-aminoethanethioate + 2-iminoacetate + 1-deoxy-D-xylulose 5-phosphate = [ThiS sulfur-carrier protein]-C-terminal Gly-Gly + 2-[(2R,5Z)-2-carboxy-4-methylthiazol-5(2H)-ylidene]ethyl phosphate + 2 H2O + H(+) [RHEA:26297]
Other members. Genes: Thpro_022184 (A0A1A6C050), Thpro_021455 (A0A1A6C3I8)

Pathway: thiamine diphosphate biosynthesis (cofactor biosynthesis) in Acidihalobacter prosperus.
